# ATP-dependent chromatin remodeling - Solanum lycopersicum (tomato)
KEGG pathway sly03082
Organism: Solanum lycopersicum (tomato) (Eukaryotes > Plants > Eudicots > Nightshade family)
The steps and any description are KEGG's general ones. This genome's genes are matched to them by orthology.
Class: Genetic Information Processing > Chromosome

## Genes
* 101267413: ISWI chromatin-remodeling complex ATPase CHR11-like [K11654; EC 5.6.2.-]
* 101245879: ISWI chromatin-remodeling complex ATPase CHR11 [K11654; EC 5.6.2.-]
* 101260506: DNA polymerase epsilon subunit 3 [K02326; EC 2.7.7.7]
* 101266569: WD-40 repeat-containing protein MSI2 [K10752]
* 101267299: WD-40 repeat-containing protein MSI4 [K10752]
* MSI1 (543534): WD-40 repeat-containing protein MSI1 [K10752]
* 101243728: WD-40 repeat-containing protein MSI4 [K10752]
* 101246671: chromodomain-helicase-DNA-binding protein 5-like [K11642; EC 5.6.2.-]
* 101263831: CHD3-type chromatin-remodeling factor PICKLE-like isoform X1 [K11643; EC 5.6.2.-]
* 101268002: CHD3-type chromatin-remodeling factor PICKLE isoform X1 [K11643; EC 5.6.2.-]
* 101255404: uncharacterized protein LOC101255404 [K11643; EC 5.6.2.-]
* 101256864: histone deacetylase 6-like [K06067; EC 3.5.1.98]
* HDA1 (101254943): histone deacetylase 19 isoform X2 [K06067; EC 3.5.1.98]
* 101251648: histone deacetylase 9 [K06067; EC 3.5.1.98]
* HDA3 (101258377): histone deacetylase [K06067; EC 3.5.1.98]
* 101245796: ATP-dependent helicase BRM [K11647; EC 5.6.2.-]
* 101256344: chromatin structure-remodeling complex protein BSH-like isoform X1 [K11648]
* 101255453: chromatin structure-remodeling complex protein BSH [K11648]
* SWI3D (101265486): SWI/SNF complex subunit SWI3D [K11649]
* SWI3A (101250780): SWI/SNF complex subunit SWI3A [K11649]
* SWI3B (101268100): SWI/SNF complex subunit SWI3B [K11649]
* SWI3C (101264940): SWI/SNF complex subunit SWI3C [K11649]
* 101248354: SWI/SNF complex component SNF12 homolog [K11650]
* 101264507: SWI/SNF complex component SNF12 homolog [K11650]
* 101260909: actin-related protein 4 [K11340]
* 101253085: uncharacterized protein LOC101253085 [K22184]
* 101261955: uncharacterized protein LOC101261955 isoform X2 [K22184]
* 101245078: uncharacterized protein LOC101245078 isoform X1 [K22184]
* 101247829: uncharacterized protein LOC101247829 isoform X1 [K22184]
* 101260036: chromatin-remodeling ATPase INO80 [K11665; EC 5.6.2.-]
* 101248581: chromatin-remodeling complex subunit ies6 [K11667]
* 101255762: uncharacterized protein LOC101255762 [K11671]
* 101250723: ubiquitin carboxyl-terminal hydrolase 2 [K05610; EC 3.4.19.12]
* 101256745: ruvB-like protein 1 [K04499; EC 5.6.2.4]
* 101264735: ruvB-like protein 1 [K04499; EC 5.6.2.4]
* 101262595: ruvB-like 2 [K11338; EC 5.6.2.3]
* 101260649: actin-related protein 5 isoform X1 [K11672]
* 101244230: actin-related protein 9 isoform X1 [K11673]
* 101248082: protein PHOTOPERIOD-INDEPENDENT EARLY FLOWERING 1 [K11661; EC 5.6.2.-]
* 101262045: SWR1-complex protein 4 isoform X2 [K11324]
* 101257425: transcription initiation factor TFIID subunit 14b [K11341]
* 101248968: transcription initiation factor TFIID subunit 14b [K11341]
* 101250882: SWR1 complex subunit 2 [K11664]
* 101255365: probable histone H2AXb [K11251]
* 101267931: probable histone H2A variant 1 [K11251]
* 101259246: histone H2A-beta, sperm-like [K11251]
* 101263314: histone H2A-beta, sperm-like [K11251]
* 101260728: probable histone H2A.3 [K11251]
* 101265669: histone H2A [K11251]
* 101264975: histone H2AX-like [K11251]
* 101247665: probable histone H2A.1 [K11251]
* 101256806: probable histone H2AXb [K11251]
* 101262690: histone H2A.6 [K11251]
* 101268740: probable histone H2A variant 3 [K11251]
* 101265996: histone H2A isoform X1 [K11251]
* HTA6 (101250163): histone H2A.1 [K11251]
* 101248985: histone H2AX-like [K11251]
* 101256783: probable histone H2A variant 1 [K11251]
* 101258369: probable histone H2A.3 [K11251]
* 101245946: actin-related protein 6 isoform X1 [K11662]
* 101245230: SWR1 complex subunit 6 [K11663]
* 101258912: transformation/transcription domain-associated protein isoform X4 [K08874]
* 101249778: nuA4 complex subunit EAF3 homolog isoform 1 [K11339]
* 101243988: MRG family protein [K11339]
* 101253542: uncharacterized protein LOC101253542 [K11322]
* 101258428: enhancer of polycomb-like protein 1 [K11322]
* 101252527: chromatin modification-related protein MEAF6 [K11344]
* 101252026: chromatin modification-related protein MEAF6-like [K11344]

## References
* Hasan N and Ahuja N. The Emerging Roles of ATP-Dependent Chromatin Remodeling Complexes in Pancreatic Cancer. Cancers (Basel) 11:cancers11121859 (2019) doi:10.3390/cancers11121859
* He S et al. Structure of nucleosome-bound human BAF complex. Science 367:875-881 (2020) doi:10.1126/science.aaz9761
* Wanior M et al. Exploiting vulnerabilities of SWI/SNF chromatin remodelling complexes for cancer therapy. Oncogene 40:3637-3654 (2021) doi:10.1038/s41388-021-01781-x
* Burgio G et al. Chromatin remodeling regulation by small molecules and metabolites. Biochim Biophys Acta 1799:671-80 (2010) doi:10.1016/j.bbagrm.2010.05.007
